# Selenocompound metabolism - Paracoccidioides brasiliensis
KEGG pathway pbn00450
Organism: Paracoccidioides brasiliensis (Eukaryotes > Fungi > Ascomycetes > Eurotiomycetes)
Genes are placed on KEGG's reference pathway by orthology. The organism may not use every step.
Class: Metabolism > Metabolism of other amino acids

Reactions:
- Selenate => Adenylyl selenate. ATP + Selenate <=> Diphosphate + Adenylyl selenate (R04929, EC 2.7.7.4). Catalysed by sulfate adenylyltransferase: PADG_06062.
- Se-Methyl-L-selenocysteine => Methaneselenol. Se-Methyl-L-selenocysteine + H2O <=> Pyruvate + Ammonia + Methaneselenol (R09366, EC 4.4.1.1). Catalysed by cystathionine gamma-lyase: PADG_02456.
- L-Selenocysteine => L-Selenocystathionine. O-Phosphorylhomoserine + L-Selenocysteine <=> L-Selenocystathionine + Orthophosphate (R04944, EC 2.5.1.48). Catalysed by cystathionine gamma-synthase: PADG_05918.
- L-Selenocystathionine => Selenohomocysteine. L-Selenocystathionine + H2O <=> Selenohomocysteine + Ammonia + Pyruvate (R04941, EC 4.4.1.13). Catalysed by cysteine-S-conjugate beta-lyase: PADG_08662.
- Selenohomocysteine => L-Selenomethionine. Selenohomocysteine + 5-Methyltetrahydropteroyltri-L-glutamate <=> L-Selenomethionine + Tetrahydropteroyltri-L-glutamate (R09365, EC 2.1.1.14). Catalysed by 5-methyltetrahydropteroyltriglutamate--homocysteine methyltransferase: PADG_08328.
- L-Selenomethionine => Methaneselenol. L-Selenomethionine + H2O <=> Methaneselenol + Ammonia + 2-Oxobutanoate (R04770, EC 4.4.1.1). Catalysed by cystathionine gamma-lyase: PADG_02456.
- L-Selenomethionine => Selenomethionyl-tRNA(Met). ATP + L-Selenomethionine + tRNA(Met) <=> AMP + Diphosphate + Selenomethionyl-tRNA(Met) (R04773, EC 6.1.1.10). Catalysed by methionyl-tRNA synthetase: PADG_04116, PADG_02340.
- L-Selenocysteine => L-Selenocystathionine. O-Succinyl-L-homoserine + L-Selenocysteine <=> L-Selenocystathionine + Succinate (R04946, EC 2.5.1.48). Catalysed by cystathionine gamma-synthase: PADG_05918.
- Selenite => Hydrogen selenide. Hydrogen selenide + 3 NADP+ + 3 H2O <=> Selenite + 3 NADPH + 5 H+ (R03596, EC 1.8.1.9). Catalysed by thioredoxin reductase (NADPH): PADG_01551.
- Methylselenic acid => Methaneselenol. 2 NADPH + 2 H+ + Methylselenic acid <=> 2 NADP+ + 2 H2O + Methaneselenol (R09372, EC 1.8.1.9). Catalysed by thioredoxin reductase (NADPH): PADG_01551.
